Organism: Selaginella moellendorffii. PlantSEED functional roles with their genes and reactions; genes were assigned by protein similarity to curated Arabidopsis enzymes.

Sulfate adenylyltransferase (EC 2.7.7.4)
  genes: 406755
  PPi + APS => ATP + Sulfate + H+
Sulfite oxidase (EC 1.8.3.1)
  genes: 149167
  H2O + O2 + Sulfite => H2O2 + Sulfate + H+
Adenylyl-sulfate reductase [glutathione] (EC 1.8.4.9)
  genes: 167572
  AMP + H+ + Sulfite + Oxidized glutathione <=> 2 GSH + APS
Ferredoxin--sulfite reductase (EC 1.8.7.1)
  genes: 230718
  3 H2O + H2S + 6 Oxidized-ferredoxins <=> 6 H+ + Sulfite + 6 Reduced-ferredoxins

PlantSEED subsystem: Sulfur metabolism.
Class: Cofactors; Other; other
MetaCyc pathways covered: sulfite oxidation IV; sulfate activation for sulfonation; assimilatory sulfate reduction II